L-histidine degradation into L-glutamate in Spongiivirga citrea

Class: Amino-acid degradation. Proteins placed by automatic annotation (unreviewed entries).

Sub-pathway: N-formimidoyl-L-glutamate from L-histidine
Step 1 of 3: histidine ammonia-lyase (EC 4.3.1.3). Genes: hutH (GWK10_05955, A0A6M0CFY8)
  L-histidine = trans-urocanate + NH4(+) [RHEA:21232]
Step 2 of 3: urocanate hydratase (EC 4.2.1.49). Genes: GWK10_05960 (A0A6M0CFT4)
  4-imidazolone-5-propanoate = trans-urocanate + H2O [RHEA:13101]
Step 3 of 3: imidazolonepropionase (EC 3.5.2.7). Genes: hutI (GWK10_05965, A0A6M0CMP6)
  4-imidazolone-5-propanoate + H2O = N-formimidoyl-L-glutamate [RHEA:23660]

Sub-pathway: L-glutamate from N-formimidoyl-L-glutamate (hydrolase route)
Step 1 of 1: formimidoylglutamase (EC 3.5.3.8). Genes: hutG (GWK10_05970, A0A6M0CFX2)
  N-formimidoyl-L-glutamate + H2O = formamide + L-glutamate [RHEA:22492]
